Organism: Amycolatopsis echigonensis. Proteins placed by automatic annotation (unreviewed entries).

Sub-pathway: S-adenosyl-L-methionine from L-methionine
Step 1 of 1: methionine adenosyltransferase (EC 2.5.1.6). Genes: metK (ATK30_1087, A0A2N3W8Z7)
  L-methionine + ATP + H2O = S-adenosyl-L-methionine + phosphate + diphosphate [RHEA:21080]

Pathway: S-adenosyl-L-methionine biosynthesis (amino-acid biosynthesis) in Amycolatopsis echigonensis.
